MapMan bin: Protein translocation > chloroplast > inner envelope TIC translocation system > AAA-ATPase motor complex
Species: Musa acuminata
Database: MapMan bin assignment (PLAZA 5.0)
Identifier: 23.1.3.4
Parent bin: Protein translocation > chloroplast > inner envelope TIC translocation system
Child terms with annotated genes: Protein translocation > chloroplast > inner envelope TIC translocation system > AAA-ATPase motor complex > FtsH12-FtsHi subcomplex (5); Protein translocation > chloroplast > inner envelope TIC translocation system > AAA-ATPase motor complex > malate dehydrogenase component (4)

Protein translocation > chloroplast > inner envelope TIC translocation system > AAA-ATPase motor complex > FtsH12-FtsHi subcomplex (5):
Ma01_g06670, Ma01_g06680, Ma03_g16570, Ma04_g39670, Ma09_g17810

Protein translocation > chloroplast > inner envelope TIC translocation system > AAA-ATPase motor complex > malate dehydrogenase component (4):
Ma07_g11330, Ma06_g04330, Ma05_g25700, Ma10_g25720
